MapMan bin: RNA processing > pre-mRNA splicing > spliceosome-associated non-snRNP MOS4-associated complex (MAC) > associated components > component SYF1/MAC9
Species: Malus domestica
Database: MapMan bin assignment (PLAZA 5.0)
Identifier: 16.2.5.2.5
Parent bin: RNA processing > pre-mRNA splicing > spliceosome-associated non-snRNP MOS4-associated complex (MAC) > associated components

Genes assigned to this bin (2):
- MD05G1324400
- MD10G1302200
